EMBL GEMs Duganella sacchari Sac 22: Oxidative Phosphorylation
Organism: Duganella sacchari Sac 22
26 reactions and 39 genes.
The model file names no subsystems; reactions are grouped by the subsystem or pathway that their identifiers have in BiGG, VMH, KEGG or MetaCyc, so a group may be only a fragment of its pathway.

- 2 H+ [cytosol] + 0.5 O2 [cytosol] + Ubiquinol-8 [cytosol] -> H2O [cytosol] + Ubiquinone-8 [cytosol] + 2 H+ [extracellular space]. Cytochrome oxidase bd (ubiquinol-8: 2 protons), encoded by WP_072786411.1 and WP_072786413.1.
- 2 H+ [cytosol] + 0.5 O2 [cytosol] + Ubiquinol-8 [cytosol] -> H2O [cytosol] + Ubiquinone-8 [cytosol] + 2 H+ [periplasm]. Cytochrome oxidase bd (ubiquinol-8: 2 protons) (periplasm), encoded by WP_072786411.1 and WP_072786413.1.
- 4 H+ [cytosol] + 0.5 O2 [cytosol] + Ubiquinol-8 [cytosol] -> H2O [cytosol] + Ubiquinone-8 [cytosol] + 4 H+ [periplasm]. Cytochrome oxidase bo3 (ubiquinol-8: 4 protons) (periplasm), encoded by WP_072782244.1 and WP_072782246.1 and WP_072782248.1 and WP_072782250.1.
- Glycerol 3-phosphate + Ubiquinone-8 -> Dihydroxyacetone phosphate + Ubiquinol-8 in the cytosol. Glycerol-3-phosphate dehydrogenase (ubiquinone-8), encoded by WP_072780451.1 or WP_072786267.1.
- Ubiquinone-8 [cytosol] + D-Glucose [periplasm] + H2O [periplasm] -> Ubiquinol-8 [cytosol] + D-Gluconate [periplasm] + H+ [periplasm]. Glucose dehydrogenase (ubiquinone-8 as acceptor) (periplasm), encoded by WP_072785826.1 or WP_072786472.1.
- L-Lactate + Ubiquinone-8 -> Pyruvate + Ubiquinol-8 in the cytosol. L-Lactate dehydrogenase (ubiquinone) (EC 1.1.2.3), encoded by WP_072788367.1.
- H2O + Pyruvate + Ubiquinone-8 -> Acetate + CO2 + Ubiquinol-8 in the cytosol. Pyruvate oxidase, encoded by WP_072782257.1.
- H+ + NADH + Ubiquinone-8 -> NAD+ + Ubiquinol-8 in the cytosol. NADH dehydrogenase (ubiquinone-8 ), encoded by WP_072788383.1.
- H+ + NADPH + Ubiquinone-8 -> NADP+ + Ubiquinol-8 in the cytosol. NADPH Quinone Reductase (Ubiquinone-8), encoded by WP_072781305.1 or WP_072786183.1 or WP_072789869.1.
- NAD+ + NADPH -> NADH + NADP+ in the cytosol. NAD transhydrogenase (EC 1.6.1.3), encoded by (WP_072785608.1 and WP_072785611.1) or (WP_072785609.1 and WP_072785611.1).
- 5 H+ + 3 NADH + Nitrite -> 2 H2O + 3 NAD+ + Ammonium in the cytosol. Nitrite Reductase (NADH) (EC 1.7.1.4), encoded by WP_072785864.1 and WP_072785865.1.
- H+ + NADPH + Ubiquinone -> NADP+ + Ubiquinol in the cytosol. QRr, encoded by WP_072780618.1.
- NADH [cytosol] + NADP+ [cytosol] + 2 H+ [extracellular space] -> 2 H+ [cytosol] + NAD+ [cytosol] + NADPH [cytosol]. NAD(P) transhydrogenase (EC 1.6.1.1), encoded by WP_072785608.1 and WP_072785611.1.
- NADH [cytosol] + NADP+ [cytosol] + 2 H+ [periplasm] -> 2 H+ [cytosol] + NAD+ [cytosol] + NADPH [cytosol]. NAD(P) transhydrogenase (periplasm) (EC 1.6.1.1), encoded by (WP_072785608.1 and WP_072785611.1) or (WP_072785609.1 and WP_072785611.1).
- H+ + NADPH + Oxidized thioredoxin -> NADP+ + Reduced thioredoxin in the cytosol. Thioredoxin reductase (NADPH) (EC 1.8.1.9), encoded by WP_072781282.1 or WP_072783358.1 or WP_072784071.1 or WP_072784877.1 or WP_072786507.1 or WP_072786646.1 or WP_072787184.1 or WP_072787264.1 or (WP_072781282.1 and WP_072786507.1) or (WP_072786062.1 and WP_072786507.1).
- 2 H+ [cytosol] + 2 Ferricytochrome c [cytosol] + Ubiquinol [cytosol] -> 2 H+ [extracellular space] + 2 Ferrocytochrome c C42H53FeN8O6S2 [cytosol] + Ubiquinone [cytosol]. CYO1a, no gene assigned.
- 0.5 O2 + 2 Ferrocytochrome c C42H53FeN8O6S2 -> H2O + 2 Ferricytochrome c in the cytosol. CYO1b, encoded by WP_072785368.1 and WP_072785370.1 and WP_072785372.1 and WP_084560152.1.
- 2 H+ [cytosol] + Ubiquinol-8 [cytosol] + 2 Ferricytochrome c [cytosol] -> Ubiquinone-8 [cytosol] + 2 H+ [periplasm] + 2 Ferrocytochrome c C42H53FeN8O6S2 [cytosol]. CYO1 KT, encoded by WP_072788103.1 and WP_072788105.1 and WP_072788107.1.
- 2 H+ [cytosol] + Menaquinol 8 [cytosol] + 0.5 O2 [cytosol] -> H2O [cytosol] + Menaquinone 8 [cytosol] + 2 H+ [periplasm]. Cytochrome oxidase bd (menaquinol-8: 2 protons) (periplasm), encoded by WP_072786411.1 and WP_072786413.1.
- Glycerol 3-phosphate + Menaquinone 8 -> Dihydroxyacetone phosphate + Menaquinol 8 in the cytosol. Glycerol-3-phosphate dehydrogenase (menaquinone-8), encoded by WP_072780451.1.
- L-Lactate + Menaquinone 8 -> Menaquinol 8 + Pyruvate in the cytosol. L-Lactate dehydrogenase (menaquinone) (EC 1.1.2.3), encoded by WP_072788367.1.
- H+ + Menaquinone 8 + NADH -> Menaquinol 8 + NAD+ in the cytosol. NADH dehydrogenase (menaquinone-8 & 0 protons), encoded by WP_072788383.1 or WP_072790130.1.
- H+ + Menaquinone 8 + NADPH -> Menaquinol 8 + NADP+ in the cytosol. NADPH Quinone Reductase (Menaquinone-8), encoded by WP_072781305.1 or WP_072790130.1.
- 2-Demethylmenaquinone 8 + Glycerol 3-phosphate -> 2-Demethylmenaquinol 8 + Dihydroxyacetone phosphate in the cytosol. Glycerol-3-phosphate dehydrogenase (demethylmenaquinone-8) (EC 1.1.99.5), encoded by WP_072780451.1.
- 2-Demethylmenaquinol 8 [cytosol] + Tetrathionate [periplasm] -> 2-Demethylmenaquinone 8 [cytosol] + 2 H+ [periplasm] + 2 Thiosulfate [periplasm]. Tetrathionate Dehydrogenase Demethylmenaquinol 8 periplasm, no gene assigned.
- 2-Demethylmenaquinone 8 + H+ + NADH -> 2-Demethylmenaquinol 8 + NAD+ in the cytosol. NADH dehydrogenase (demethylmenaquinone-8 & 0 protons), encoded by WP_072788383.1.

Genes: WP_072785368.1, WP_072785370.1, WP_072785372.1, WP_084560152.1, WP_072788103.1, WP_072788105.1, WP_072788107.1, WP_072786411.1, WP_072786413.1, WP_072782244.1, WP_072782246.1, WP_072782248.1, WP_072782250.1, WP_072780451.1, WP_072786267.1, WP_072785826.1, WP_072786472.1, WP_072788367.1, WP_072788383.1, WP_072790130.1, WP_072781305.1, WP_072786183.1, WP_072789869.1, WP_072785608.1, WP_072785611.1, WP_072785609.1, WP_072785864.1, WP_072785865.1, WP_072782257.1, WP_072780618.1, WP_072781282.1, WP_072783358.1, WP_072784071.1, WP_072784877.1, WP_072786507.1, WP_072786646.1, WP_072787184.1, WP_072787264.1, WP_072786062.1